Pathway: Oxidative phosphorylation - Streptococcus pluranimalium
KEGG pathway splr00190
Organism: Streptococcus pluranimalium (Prokaryotes > Bacteria > Bacilli > Streptococcus)
The steps and any description are KEGG's general ones. This genome's genes are matched to them by orthology.
Class: Metabolism > Energy metabolism

## Genes
  C0J00_05690: NADH dehydrogenase FAD-containing subunit [K03885; EC 1.6.5.9]
  C0J00_06600: F0F1 ATP synthase subunit alpha [K02111; EC 7.1.2.2, 7.2.2.1]
  atpD (C0J00_06590): F0F1 ATP synthase subunit beta [K02112; EC 7.1.2.2, 7.2.2.1]
  C0J00_06595: F0F1 ATP synthase subunit gamma [K02115]
  C0J00_06605: F0F1 ATP synthase subunit delta [K02113]
  C0J00_06585: F0F1 ATP synthase subunit epsilon [K02114]
  C0J00_06615: F0F1 ATP synthase subunit A [K02108]
  atpF (C0J00_06610): ATP synthase F0 subunit B [K02109]
  C0J00_06620: F0F1 ATP synthase subunit C [K02110]
  C0J00_02225: manganese-dependent inorganic pyrophosphatase [K15986; EC 3.6.1.1]

## Modules complete in this genome
  F-type ATPase, prokaryotes and chloroplasts (M00157)
